# Carbohydrate metabolism > starch metabolism > degradation > maltose metabolism > cytosolic glucanotransferase (DPE2)

Organism: Chenopodium quinoa
Source: MapMan bin assignment (PLAZA 5.0)

Genes assigned to this bin (2):
- LOC110711798 (4-alpha-glucanotransferase DPE2-like)
- LOC110714985 (4-alpha-glucanotransferase DPE2-like)

Identifier: 3.2.3.5.1
Parent bin: Carbohydrate metabolism > starch metabolism > degradation > maltose metabolism
